A KEGG organism pathway
Organism: Thiomicrospira sp. S5 (Prokaryotes > Bacteria > other Gammaproteobacteria > Thiomicrospira)
Projected from a reference pathway through KEGG orthologs, so not all of it need apply to this organism.

Genes
* rpoB (AYJ59_11745): DNA-directed RNA polymerase subunit beta [K03043; EC 2.7.7.6]
* AYJ59_11740: DNA-directed RNA polymerase subunit beta' [K03046; EC 2.7.7.6]
* AYJ59_11590: DNA-directed RNA polymerase subunit alpha [K03040; EC 2.7.7.6]
* AYJ59_01125: DNA-directed RNA polymerase subunit omega [K03060; EC 2.7.7.6]

Name of this pathway: RNA polymerase - Thiomicrospira sp. S5
KEGG pathway thio03020
Class: Genetic Information Processing > Transcription
